MapMan bin: Amino acid metabolism > biosynthesis > serine family > cysteine > serine O-acetyltransferase (SAT)
Species: Durio zibethinus
Database: MapMan bin assignment (PLAZA 5.0)
Identifier: 4.1.4.2.1
Parent bin: Amino acid metabolism > biosynthesis > serine family > cysteine

Genes assigned to this bin (3):
- Duzib147G1388
- Duzib168G0024
- Duzib213G0174
